Nucleotide Salvage Pathway in Ruminobacter amylophilus DSM 1361
Subsystem of EMBL GEMs Ruminobacter amylophilus DSM 1361, a genome-scale metabolic model of Ruminobacter amylophilus DSM 1361. It holds 78 reactions and 34 genes.
The model file names no subsystems; reactions are grouped by the subsystem or pathway that their identifiers have in BiGG, VMH, KEGG or MetaCyc, so a group may be only a fragment of its pathway.

1. Adenylate kinase (ADK1), EC 2.7.4.3
   AMP + ATP <-> 2 ADP  (cytosol)
   Genes: WP_031578959.1

2. Adentylate kinase (GTP) (ADK3), EC 2.7.4.4
   AMP + GTP <-> ADP + GDP  (cytosol)
   Genes: WP_031578959.1

3. Adenylate cyclase (ADNCYC), EC 4.6.1.1
   ATP -> CAMP + Diphosphate  (cytosol)
   Genes: WP_093142468.1

4. 3',5'-cyclic-nucleotide phosphodiesterase (PDE1), EC 3.1.4.53
   CAMP + H2O -> AMP + H+  (cytosol)
   Genes: WP_093140849.1 or WP_093142932.1

5. Ap4A synthetase (AP4AS), EC 2.7.7
   2 ATP + H+ -> P1,P4-Bis(5'-adenosyl) tetraphosphate + Diphosphate  (cytosol)
   Genes: WP_031579972.1

6. Ap4A hydrolase (AP4AH), EC 3.6.1.41
   P1,P4-Bis(5'-adenosyl) tetraphosphate + H2O -> 2 ADP + 2 H+  (cytosol)
   Genes: WP_093139957.1

7. ATP amine hydrolysis (spontaneous) (ATPHs), EC 3.5.4.18
   ATP + H+ + H2O -> ITP + Ammonium  (cytosol)
   Genes: none (spontaneous)

8. Adentylate kinase (ITP) (ADK4)
   AMP + ITP <-> ADP + IDP  (cytosol)
   Genes: WP_031578959.1

9. Nucleoside-triphosphatase (ITP) (NTP10), EC 3.6.1.5
   H2O + ITP -> H+ + IDP + Phosphate  (cytosol)
   Genes: WP_093140096.1

10. Nucleoside triphosphate pyrophosphorylase (itp) (NTPP9), EC 3.6.1.8
   H2O + ITP -> H+ + IMP + Diphosphate  (cytosol)
   Genes: WP_093142658.1

11. 5'-nucleotidase (IMP) (NTD11), EC 3.1.3.5
   H2O + IMP -> Inosine + Phosphate  (cytosol)
   Genes: WP_031579956.1

12. Purine-nucleoside phosphorylase (Inosine) (PUNP5), EC 2.4.2.15
   Inosine + Phosphate <-> Hypoxanthine + Alpha-D-Ribose 1-phosphate  (cytosol)

13. Hypoxanthine phosphoribosyltransferase (Hypoxanthine) (HXPRT), EC 2.4.2.8
   Hypoxanthine + 5-Phospho-alpha-D-ribose 1-diphosphate -> IMP + Diphosphate  (cytosol)
   Genes: WP_093139787.1

14. Purine-nucleoside phosphorylase (Deoxyinosine) (PUNP6), EC 2.4.2.4
   Deoxyinosine + Phosphate <-> 2-Deoxy-D-ribose 1-phosphate + Hypoxanthine  (cytosol)

15. Deoxyuridine phosphorylase (DURIPP), EC 2.4.2.4
   Deoxyuridine + Phosphate <-> 2-Deoxy-D-ribose 1-phosphate + Uracil  (cytosol)

16. Purine-nucleoside phosphorylase (Deoxyadenosine) (PUNP2), EC 2.4.2.1
   Deoxyadenosine + Phosphate <-> 2-Deoxy-D-ribose 1-phosphate + Adenine  (cytosol)

17. Thymidine phosphorylase (TMDPP), EC 2.4.2.4
   Phosphate + Thymidine <-> 2-Deoxy-D-ribose 1-phosphate + Thymine  (cytosol)

18. Adenine phosphoribosyltransferase (ADPT), EC 2.4.2.8
   Adenine + 5-Phospho-alpha-D-ribose 1-diphosphate -> AMP + Diphosphate  (cytosol)
   Genes: WP_093141147.1

19. Cytosine deaminase (CSND), EC 3.5.4.1
   Cytosine + H+ + H2O -> Ammonium + Uracil  (cytosol)
   Genes: WP_093141059.1

20. Cytidylate kinase (CMP) (CYTK1), EC 2.7.4.25
   ATP + CMP <-> ADP + CDP  (cytosol)
   Genes: WP_093140718.1

21. Nucleoside-diphosphate kinase (ATP:CDP) (NDPK3), EC 2.7.4.6
   ATP + CDP <-> ADP + CTP  (cytosol)
   Genes: WP_031578529.1 or WP_031578959.1

22. Nucleoside-triphosphatase (CTP) (NTP5), EC 3.6.1.5
   CTP + H2O -> CDP + H+ + Phosphate  (cytosol)
   Genes: WP_093140096.1

23. Ribonucleoside-diphosphate reductase (CDP) (RNDR3), EC 1.17.4.1
   CDP + Reduced thioredoxin -> DCDP + H2O + Oxidized thioredoxin  (cytosol)
   Genes: WP_031578476.1

24. Cytidylate kinase (dCMP) (CYTK2), EC 2.7.4.25
   ATP + DCMP <-> ADP + DCDP  (cytosol)
   Genes: WP_093140718.1

25. Nucleoside-diphosphate kinase (ATP:dCDP) (NDPK7), EC 2.7.4.6
   ATP + DCDP <-> ADP + DCTP  (cytosol)
   Genes: WP_031578529.1 or WP_031578959.1

26. Ribonucleoside triphosphate reductase  CTP (RNTR3), EC 1.17.4.2
   CTP + Reduced thioredoxin -> DCTP + H2O + Oxidized thioredoxin  (cytosol)
   Genes: WP_093140454.1

27. Ribonucleoside-triphosphate reductase (CTP) (flavodoxin) (RNTR3c)
   CTP + Flavodoxin (reduced) - obsolete -> DCTP + H2O + Flavodoxin (oxidized) - obsolete  (cytosol)
   Genes: WP_093140454.1 and WP_093143600.1

28. Ribonucleoside-triphosphate reductase (CTP) (flavodoxin) (RNTR3c2)
   CTP + 2 Flavodoxin reduced + 2 H+ -> DCTP + 2 Flavodoxin semi oxidized + H2O  (cytosol)
   Genes: WP_093140454.1 and WP_093143600.1

29. Deoxyadenylate kinase (DADK), EC 2.7.4.3
   ATP + DAMP <-> ADP + DADP  (cytosol)
   Genes: WP_031578959.1 or WP_093141411.1

30. Nucleoside-diphosphate kinase (ATP:dADP) (NDPK8), EC 2.7.4.6
   ATP + DADP <-> ADP + DATP  (cytosol)
   Genes: WP_031578529.1 or WP_031578959.1

31. DATP amine hydrolysis (spontaneous) (DATPHs)
   DATP + H+ + H2O -> DITP + Ammonium  (cytosol)
   Genes: none (spontaneous)

32. Nucleoside triphosphate pyrophosphorylase (ditp) (NTPP10), EC 3.6.1.66
   DITP + H2O -> DIMP + H+ + Diphosphate  (cytosol)
   Genes: WP_093142658.1

33. 5'-nucleotidase (dIMP) (NTD12)
   DIMP + H2O -> Deoxyinosine + Phosphate  (cytosol)
   Genes: WP_031579956.1 or WP_093140886.1

34. Deoxyguanylate kinase (dGMP:ATP) (DGK1), EC 2.7.4.8
   ATP + DGMP <-> ADP + DGDP  (cytosol)
   Genes: WP_093142668.1

35. Nucleoside-diphosphate kinase (ATP:dGDP) (NDPK5), EC 2.7.4.6
   ATP + DGDP <-> ADP + DGTP  (cytosol)
   Genes: WP_031578529.1 or WP_031578959.1

36. Diguanylate cyclase (DGUNC)
   2 GTP -> 2 Diphosphate + Cyclic diguanosine monophosphate  (cytosol)
   Genes: WP_031578152.1 or WP_051622011.1 or WP_093142168.1 or WP_093142227.1 or WP_093143555.1 or WP_093143707.1 or WP_093143856.1

37. GTP amine hydrolysis (spontaneous) (GTPHs)
   GTP + H+ + H2O -> Ammonium + XTP  (cytosol)
   Genes: none (spontaneous)

38. Nucleoside triphosphate pyrophosphorylase (xtp) (NTPP11), EC 3.6.1.66
   H2O + XTP -> H+ + Diphosphate + Xanthosine 5'-phosphate  (cytosol)
   Genes: WP_093142658.1

39. 5'-nucleotidase (XMP) (NTD10), EC 3.1.3.5
   H2O + Xanthosine 5'-phosphate -> Phosphate + Xanthosine  (cytosol)
   Genes: WP_031579956.1 or WP_093141135.1

40. Guanine phosphoribosyltransferase (GUAPRT), EC 2.4.2.8
   Guanine + 5-Phospho-alpha-D-ribose 1-diphosphate -> GMP + Diphosphate  (cytosol)
   Genes: WP_093139787.1

41. Guanylate kinase (GMP:ATP) (GK1), EC 2.7.4.8
   ATP + GMP <-> ADP + GDP  (cytosol)
   Genes: WP_093142668.1

42. 5'-nucleotidase (GMP) (NTD9), EC 3.1.3.5
   GMP + H2O -> Guanosine + Phosphate  (cytosol)
   Genes: WP_031579956.1 or WP_093141135.1

43. Guanosine kinase (GSNK), EC 2.7.1.73
   ATP + Guanosine -> ADP + GMP + H+  (cytosol)

44. Linear diguanylate phosphodiesterase (LDGUNPD)
   H2O + 5-Phosphoguanylyl(3->5)guanosine -> 2 GMP + H+  (cytosol)

45. Nucleoside-diphosphate kinase (ATP:GDP) (NDPK1), EC 2.7.4.6
   ATP + GDP <-> ADP + GTP  (cytosol)
   Genes: WP_031578529.1 or WP_031578959.1

46. Nucleoside-diphosphate kinase (ATP:UDP) (NDPK2), EC 2.7.4.6
   ATP + UDP <-> ADP + UTP  (cytosol)
   Genes: WP_031578529.1 or WP_031578959.1

47. Ribonucleoside triphosphate reductase  UTP (RNTR4), EC 1.17.4.2
   Reduced thioredoxin + UTP -> DUTP + H2O + Oxidized thioredoxin  (cytosol)
   Genes: WP_093140454.1

48. DUTP diphosphatase (DUTPDP), EC 3.6.1.23
   DUTP + H2O -> DUMP + H+ + Diphosphate  (cytosol)
   Genes: WP_093142375.1

49. 5'-nucleotidase (dUMP) (NTD1), EC 3.1.3.89
   DUMP + H2O -> Deoxyuridine + Phosphate  (cytosol)
   Genes: WP_031579956.1 or WP_093140886.1 or WP_093141135.1 or WP_093142455.1

50. Deoxyuridine kinase (ATP:Deoxyuridine) (DURIK1), EC 2.7.1.21
   ATP + Deoxyuridine -> ADP + DUMP + H+  (cytosol)

51. Thymidylate synthase (TMDS), EC 2.1.1.45
   DUMP + 5,10-Methylenetetrahydrofolate -> 7,8-Dihydrofolate + DTMP  (cytosol)
   Genes: WP_031578173.1

52. DTMP kinase (DTMPK), EC 2.7.4.9
   ATP + DTMP <-> ADP + DTDP  (cytosol)
   Genes: WP_031579137.1

53. Nucleoside-diphosphate kinase (ATP:dTDP) (NDPK4), EC 2.7.4.6
   ATP + DTDP <-> ADP + DTTP  (cytosol)
   Genes: WP_031578529.1 or WP_031578959.1

54. 5'-nucleotidase (dTMP) (NTD5), EC 3.1.3.89
   DTMP + H2O -> Phosphate + Thymidine  (cytosol)
   Genes: WP_031579956.1 or WP_093140886.1 or WP_093141135.1 or WP_093142455.1

55. Uridylate kinase (dUMP) (URIDK2r), EC 2.7.4.9
   ATP + DUMP <-> ADP + DUDP  (cytosol)
   Genes: WP_093140976.1

56. Nucleoside-diphosphate kinase (ATP:dUDP) (NDPK6), EC 2.7.4.6
   ATP + DUDP <-> ADP + DUTP  (cytosol)
   Genes: WP_031578529.1 or WP_031578959.1

57. Ribonucleoside-triphosphate reductase (UTP) (flavodoxin) (RNTR4c)
   UTP + Flavodoxin (reduced) - obsolete -> DUTP + H2O + Flavodoxin (oxidized) - obsolete  (cytosol)
   Genes: WP_093140454.1 and WP_093143600.1

58. Ribonucleoside-triphosphate reductase (UTP) (flavodoxin) (RNTR4c2)
   2 Flavodoxin reduced + 2 H+ + UTP -> DUTP + 2 Flavodoxin semi oxidized + H2O  (cytosol)
   Genes: WP_093140454.1 and WP_093143600.1

59. Nicotinate-nucleotide adenylyltransferase (NNATr), EC 2.7.7.18
   ATP + H+ + Nicotinate D-ribonucleotide <-> Deamino-NAD+ + Diphosphate  (cytosol)
   Genes: WP_093139751.1

60. 5'-nucleotidase (UMP) (NTD2), EC 3.1.3.5
   H2O + UMP -> Phosphate + Uridine  (cytosol)
   Genes: WP_031579956.1 or WP_093141135.1 or WP_093142455.1

61. 5'-nucleotidase (dCMP) (NTD3), EC 3.1.3.89
   DCMP + H2O -> Deoxycytidine + Phosphate  (cytosol)
   Genes: WP_031579956.1 or WP_093140886.1 or WP_093141135.1

62. 5'-nucleotidase (CMP) (NTD4), EC 3.1.3.91
   CMP + H2O -> Cytidine + Phosphate  (cytosol)
   Genes: WP_031579956.1 or WP_093141135.1

63. Cytidine kinase (GTP) (CYTDK2), EC 2.7.1.48
   Cytidine + GTP -> CMP + GDP + H+  (cytosol)

64. 5'-nucleotidase (dAMP) (NTD6), EC 3.1.3.89
   DAMP + H2O -> Deoxyadenosine + Phosphate  (cytosol)
   Genes: WP_031579956.1 or WP_093140886.1 or WP_093141135.1

65. 5'-nucleotidase (AMP) (NTD7), EC 3.1.3.5
   AMP + H2O -> Adenosine + Phosphate  (cytosol)
   Genes: WP_031579956.1 or WP_093141135.1

66. Adenosine kinase (ADNK1), EC 2.7.1.74
   Adenosine + ATP -> ADP + AMP + H+  (cytosol)
   Genes: WP_031578959.1

67. 5'-nucleotidase (dGMP) (NTD8), EC 3.1.3.89
   DGMP + H2O -> Deoxyguanosine + Phosphate  (cytosol)
   Genes: WP_031579956.1 or WP_093140886.1 or WP_093141135.1

68. Nucleoside-triphosphatase (GTP) (NTP3), EC 3.6.5.6
   GTP + H2O -> GDP + H+ + Phosphate  (cytosol)
   Genes: WP_093140096.1

69. Ribonucleoside-diphosphate reductase (ADP) (RNDR1), EC 1.17.4.1
   ADP + Reduced thioredoxin -> DADP + H2O + Oxidized thioredoxin  (cytosol)
   Genes: WP_031578476.1

70. Ribonucleoside-diphosphate reductase (GDP) (RNDR2), EC 1.17.4.1
   GDP + Reduced thioredoxin -> DGDP + H2O + Oxidized thioredoxin  (cytosol)
   Genes: WP_031578476.1

71. Ribonucleoside-diphosphate reductase (UDP) (RNDR4), EC 1.17.4.1
   Reduced thioredoxin + UDP -> DUDP + H2O + Oxidized thioredoxin  (cytosol)
   Genes: WP_031578476.1

72. Ribonucleoside triphosphate reductase  ATP (RNTR1), EC 1.17.4.2
   ATP + Reduced thioredoxin -> DATP + H2O + Oxidized thioredoxin  (cytosol)
   Genes: WP_093140454.1

73. Ribonucleoside-triphosphate reductase (ATP) (flavodoxin) (RNTR1c)
   ATP + Flavodoxin (reduced) - obsolete -> DATP + H2O + Flavodoxin (oxidized) - obsolete  (cytosol)
   Genes: WP_093140454.1 and WP_093143600.1

74. Ribonucleoside-triphosphate reductase (ATP) (flavodoxin) (RNTR1c2)
   ATP + 2 Flavodoxin reduced + 2 H+ -> DATP + 2 Flavodoxin semi oxidized + H2O  (cytosol)
   Genes: WP_093140454.1 and WP_093143600.1

75. Ribonucleoside triphosphate reductase  GTP (RNTR2), EC 1.17.4.2
   GTP + Reduced thioredoxin -> DGTP + H2O + Oxidized thioredoxin  (cytosol)
   Genes: WP_093140454.1

76. Ribonucleoside-triphosphate reductase (GTP) (flavodoxin) (RNTR2c)
   GTP + Flavodoxin (reduced) - obsolete -> DGTP + H2O + Flavodoxin (oxidized) - obsolete  (cytosol)
   Genes: WP_093140454.1 and WP_093143600.1

77. Ribonucleoside-triphosphate reductase (GTP) (flavodoxin) (RNTR2c2)
   2 Flavodoxin reduced + GTP + 2 H+ -> DGTP + 2 Flavodoxin semi oxidized + H2O  (cytosol)
   Genes: WP_093140454.1 and WP_093143600.1

78. UMP kinase (UMPK), EC 2.7.4.4
   ATP + UMP <-> ADP + UDP  (cytosol)
   Genes: WP_093140718.1 or WP_093140976.1

Genes: WP_031578959.1, WP_093142468.1, WP_093141147.1, WP_093139957.1, WP_031579972.1, WP_093141059.1, WP_093140718.1, WP_093141411.1, WP_093142668.1, WP_031578152.1, WP_051622011.1, WP_093142168.1, WP_093142227.1, WP_093143555.1, WP_093143707.1, WP_093143856.1, WP_031579137.1, WP_093142375.1, WP_093139787.1, WP_031578529.1, WP_093139751.1, WP_031579956.1, WP_093140886.1, WP_093141135.1, WP_093142455.1, WP_093140096.1, WP_093142658.1, WP_093140849.1, WP_093142932.1, WP_031578476.1, WP_093140454.1, WP_093143600.1, WP_031578173.1, WP_093140976.1